Organism: Granulibacter bethesdensis CGDNIH1. Proteins placed by automatic annotation (unreviewed entries).

Sub-pathway: L-leucine from 3-methyl-2-oxobutanoate
Step 1 of 4: 2-isopropylmalate synthase (EC 2.3.3.13). Genes: leuA (GbCGDNIH1_1472, Q0BS32)
  3-methyl-2-oxobutanoate + acetyl-CoA + H2O = (2S)-2-isopropylmalate + CoA + H(+) [RHEA:21524]
Step 3 of 4: 3-isopropylmalate dehydrogenase (EC 1.1.1.85). Genes: leuB (GbCGDNIH1_1678, Q0BRH6)
  (2R,3S)-3-isopropylmalate + NAD(+) = 4-methyl-2-oxopentanoate + CO2 + NADH [RHEA:32271]
Step 4 of 4: branched-chain-amino-acid transaminase (EC 2.6.1.42). Genes: GbCGDNIH1_0739 (Q0BU65)
  L-isoleucine + 2-oxoglutarate = (S)-3-methyl-2-oxopentanoate + L-glutamate [RHEA:24801]
  L-leucine + 2-oxoglutarate = 4-methyl-2-oxopentanoate + L-glutamate [RHEA:18321]
  L-valine + 2-oxoglutarate = 3-methyl-2-oxobutanoate + L-glutamate [RHEA:24813]

Pathway: L-leucine biosynthesis (amino-acid biosynthesis) in Granulibacter bethesdensis CGDNIH1.
